L-tryptophan degradation via kynurenine pathway in Colletotrichum sojae

Class: Amino-acid degradation. Proteins placed by automatic annotation (unreviewed entries).

Sub-pathway: L-kynurenine from L-tryptophan
Step 2 of 2: arylformamidase (EC 3.5.1.9). Genes: CSOJ01_03299 (A0A8H6JND7), CSOJ01_08649 (A0A8H6MSQ4)
  N-formyl-L-kynurenine + H2O = L-kynurenine + formate + H(+) [RHEA:13009]
